Pentose phosphate pathway - Candidatus Methylospira mobilis
KEGG pathway mmob00030
Organism: Candidatus Methylospira mobilis (Prokaryotes > Bacteria > other Gammaproteobacteria > Methylospira)
Genes are placed on KEGG's reference pathway by orthology. The organism may not use every step.
Class: Metabolism > Carbohydrate metabolism

## Pentose phosphate pathway (Pentose phosphate cycle) (module M00004, complete in this genome)
Step 1: beta-D-Glucose 6-phosphate => D-Glucono-1,5-lactone 6-phosphate. beta-D-Glucose 6-phosphate + NADP+ <=> D-Glucono-1,5-lactone 6-phosphate + NADPH + H+ (R02736, EC 1.1.1.363, 1.1.1.49). Catalysed by glucose-6-phosphate 1-dehydrogenase: F6R98_07020, zwf (F6R98_07860). Alternatively: beta-D-Glucose 6-phosphate + NAD+ <=> D-Glucono-1,5-lactone 6-phosphate + NADH + H+ (R10907, EC 1.1.1.363). Catalysed by glucose-6-phosphate 1-dehydrogenase: F6R98_07020, zwf.
Step 2: D-Glucono-1,5-lactone 6-phosphate => 6-Phospho-D-gluconate. D-Glucono-1,5-lactone 6-phosphate + H2O <=> 6-Phospho-D-gluconate (R02035, EC 3.1.1.31). Catalysed by 6-phosphogluconolactonase: pgl (F6R98_07865).
Step 3: 6-Phospho-D-gluconate => D-Ribulose 5-phosphate. 6-Phospho-D-gluconate + NADP+ <=> D-Ribulose 5-phosphate + CO2 + NADPH + H+ (R01528, EC 1.1.1.44). Catalysed by 6-phosphogluconate dehydrogenase: gndA (F6R98_13275). Alternatively: 6-Phospho-D-gluconate + NAD+ <=> D-Ribulose 5-phosphate + CO2 + NADH + H+ (R10221, EC 1.1.1.343). Catalysed by 6-phosphogluconate dehydrogenase: gndA.
Step 4: D-Ribulose 5-phosphate <=> D-Xylulose 5-phosphate (R01529, EC 5.1.3.1). Catalysed by ribulose-phosphate 3-epimerase: F6R98_02415.
Step 5: From the product of step 3: D-Ribulose 5-phosphate <=> D-Ribose 5-phosphate. D-Ribose 5-phosphate <=> D-Ribulose 5-phosphate (R01056, EC 5.3.1.6). Catalysed by ribose 5-phosphate isomerase A: rpiA (F6R98_00305).
Step 6: D-Ribose 5-phosphate + D-Xylulose 5-phosphate <=> Sedoheptulose 7-phosphate + D-Glyceraldehyde 3-phosphate. Sedoheptulose 7-phosphate + D-Glyceraldehyde 3-phosphate <=> D-Ribose 5-phosphate + D-Xylulose 5-phosphate (R01641, EC 2.2.1.1). Catalysed by transketolase: tkt (F6R98_00285).
Step 7: Sedoheptulose 7-phosphate + D-Glyceraldehyde 3-phosphate <=> D-Erythrose 4-phosphate + D-Fructose 6-phosphate (R08575, EC 2.2.1.2). Catalysed by transaldolase: F6R98_00310, F6R98_19105.
Step 8: D-Erythrose 4-phosphate + D-Xylulose 5-phosphate <=> D-Fructose 6-phosphate + D-Glyceraldehyde 3-phosphate. D-Fructose 6-phosphate + D-Glyceraldehyde 3-phosphate <=> D-Erythrose 4-phosphate + D-Xylulose 5-phosphate (R01067, EC 2.2.1.1). Catalysed by transketolase: tkt.
Step 9: D-Fructose 6-phosphate <=> alpha-D-Glucose 6-phosphate. alpha-D-Glucose 6-phosphate <=> D-Fructose 6-phosphate (R13199, EC 5.3.1.9). Catalysed by glucose-6-phosphate isomerase: F6R98_05355, F6R98_19070.
Step 10: alpha-D-Glucose 6-phosphate <=> beta-D-Glucose 6-phosphate (R02739, EC 5.3.1.9). Catalysed by glucose-6-phosphate isomerase: F6R98_05355, F6R98_19070.

## Formaldehyde assimilation, ribulose monophosphate pathway (module M00345, complete in this genome)
Step 1: D-Ribulose 5-phosphate + Formaldehyde <=> D-arabino-Hex-3-ulose 6-phosphate (R05338, EC 4.1.2.43). Catalysed by 3-hexulose-6-phosphate synthase: hxlA (F6R98_00315), hxlA (F6R98_00325).
Step 2: D-arabino-Hex-3-ulose 6-phosphate <=> D-Fructose 6-phosphate (R05339, EC 5.3.1.27). Catalysed by 6-phospho-3-hexuloisomerase: hxlB (F6R98_00320).
Step 3: D-Fructose 6-phosphate => D-Fructose 1,6-bisphosphate. ATP + D-Fructose 6-phosphate <=> ADP + D-Fructose 1,6-bisphosphate (R00756, EC 2.7.1.11). Catalysed by ATP-dependent phosphofructokinase / diphosphate-dependent phosphofructokinase: F6R98_02840.
Step 4: D-Fructose 1,6-bisphosphate <=> D-Glyceraldehyde 3-phosphate. D-Fructose 1,6-bisphosphate <=> Glycerone phosphate + D-Glyceraldehyde 3-phosphate (R01068, EC 4.1.2.13). Catalysed by fructose-bisphosphate aldolase, class II: F6R98_00290.

## Entner-Doudoroff pathway, glucose-6P => glyceraldehyde-3P + pyruvate (module M00008, complete in this genome)
Step 1: beta-D-Glucose 6-phosphate => D-Glucono-1,5-lactone 6-phosphate. Reaction R02736 (F6R98_07020, zwf), as in step 1 of module M00004.
Step 2: D-Glucono-1,5-lactone 6-phosphate => 6-Phospho-D-gluconate. Reaction R02035 (pgl), as in step 2 of module M00004.
Step 3: 6-Phospho-D-gluconate => 2-Dehydro-3-deoxy-6-phospho-D-gluconate. 6-Phospho-D-gluconate <=> 2-Dehydro-3-deoxy-6-phospho-D-gluconate + H2O (R02036, EC 4.2.1.12). Catalysed by phosphogluconate dehydratase: F6R98_07855.
Step 4: 2-Dehydro-3-deoxy-6-phospho-D-gluconate <=> D-Glyceraldehyde 3-phosphate + Pyruvate (R05605, EC 4.1.2.14). Catalysed by 2-dehydro-3-deoxyphosphogluconate aldolase / (4S)-4-hydroxy-2-oxoglutarate aldolase: F6R98_07850.

## Further reactions
* D-Ribose 5-phosphate <=> 5-Phospho-alpha-D-ribose 1-diphosphate. ATP + D-Ribose 5-phosphate <=> AMP + 5-Phospho-alpha-D-ribose 1-diphosphate (R01049, EC 2.7.6.1). Catalysed by ribose-phosphate pyrophosphokinase: F6R98_14910.
* D-Xylulose 5-phosphate => D-Glyceraldehyde 3-phosphate. D-Xylulose 5-phosphate + Orthophosphate <=> Acetyl phosphate + D-Glyceraldehyde 3-phosphate + H2O (R01621, EC 4.1.2.9). Catalysed by xylulose-5-phosphate/fructose-6-phosphate phosphoketolase: F6R98_04955.
* D-Fructose 6-phosphate <=> D-Fructose 1,6-bisphosphate. Diphosphate + D-Fructose 6-phosphate <=> Orthophosphate + D-Fructose 1,6-bisphosphate (R00764, EC 2.7.1.90). Catalysed by ATP-dependent phosphofructokinase / diphosphate-dependent phosphofructokinase: F6R98_02840.
* alpha-D-Glucose 6-phosphate <=> beta-D-Fructose 6-phosphate (R02740, EC 5.3.1.9). Catalysed by glucose-6-phosphate isomerase: F6R98_05355, F6R98_19070.
* D-Gluconic acid => 6-Phospho-D-gluconate. ATP + D-Gluconic acid <=> ADP + 6-Phospho-D-gluconate (R01737, EC 2.7.1.12). Catalysed by gluconokinase: F6R98_03540.
* alpha-D-Ribose 1-phosphate <=> D-Ribose 5-phosphate (R01057, EC 5.4.2.2). Catalysed by phosphoglucomutase: F6R98_09630.

## Modules complete in this genome
* Formaldehyde assimilation, ribulose monophosphate pathway (M00345)
* Pentose phosphate pathway (Pentose phosphate cycle) (M00004)
* PRPP biosynthesis, ribose-5P => PRPP (M00005)
* Pentose phosphate pathway, oxidative phase, glucose-6P => ribulose-5P (M00006)
* Pentose phosphate pathway, non-oxidative phase, fructose-6P => ribose-5P (M00007)
* Entner-Doudoroff pathway, glucose-6P => glyceraldehyde-3P + pyruvate (M00008)
* Pentose phosphate pathway, archaea, fructose-6P => ribose-5P (M00580)
